Organism: Rattus norvegicus (translated from human by orthology)
Evidence: text mining, prediction, high-throughput screens or automatic expansion of pathway diagrams; not curated as such by hand

Text-mined or predicted regulation:
Transcription factors without a cited paper, each regulates transcription of [this gene product]: A0A0G2K7Q3, A6JL60, B0BMU5, Irf2, Irf3, Klf5, Nfya, Nfyb, Rara, Six5, Sox10, Sox9, Sp2, Sp4, Stat5b, Tbp [ReMap, DoRothEA confidence D]; A0A8I5ZMQ8, Ets1, Fos, Gata2, Gata3, Mitf, Zfp263 [PAZAR, DoRothEA confidence D]; Egr1 [PAZAR, ReMap, DoRothEA confidence B]; Maff [ENCODE-proximal]; Nrf1 [ENCODE-proximal, HOCOMOCO, JASPAR, ReMap, DoRothEA confidence C]

Target: A6HH08
Identifier: A6HH08